MapMan bin: Vesicle trafficking > post-Golgi trafficking > target membrane fusion > membrane fusion complexes > Qa-type SNARE components
Species: Dioscorea dumetorum
Database: MapMan bin assignment (PLAZA 5.0)
Identifier: 22.3.5.1.1
Parent bin: Vesicle trafficking > post-Golgi trafficking > target membrane fusion > membrane fusion complexes
Child terms with annotated genes: Vesicle trafficking > post-Golgi trafficking > target membrane fusion > membrane fusion complexes > Qa-type SNARE components > SYP1-group component (14); Vesicle trafficking > post-Golgi trafficking > target membrane fusion > membrane fusion complexes > Qa-type SNARE components > SYP2-group component (2); Vesicle trafficking > post-Golgi trafficking > target membrane fusion > membrane fusion complexes > Qa-type SNARE components > SYP3-group component (3); Vesicle trafficking > post-Golgi trafficking > target membrane fusion > membrane fusion complexes > Qa-type SNARE components > SYP4-group component (3); Vesicle trafficking > post-Golgi trafficking > target membrane fusion > membrane fusion complexes > Qa-type SNARE components > SYP8-group component (3)

Vesicle trafficking > post-Golgi trafficking > target membrane fusion > membrane fusion complexes > Qa-type SNARE components > SYP1-group component (14):
DDU509G0242, DDU139G0013, DDU272G0447, DDU550G0174, DDU526G0053, DDU693G0204, DDU689G0454, DDU556G1131, DDU624G0029, DDU693G0724, DDU509G0063, DDU384G0001, DDU521G0065, DDU693G0839

Vesicle trafficking > post-Golgi trafficking > target membrane fusion > membrane fusion complexes > Qa-type SNARE components > SYP2-group component (2):
- DDU002G0385
- DDU612G0071

Vesicle trafficking > post-Golgi trafficking > target membrane fusion > membrane fusion complexes > Qa-type SNARE components > SYP3-group component (3):
- DDU521G0334
- DDU619G0008
- DDU743G0240

Vesicle trafficking > post-Golgi trafficking > target membrane fusion > membrane fusion complexes > Qa-type SNARE components > SYP4-group component (3):
- DDU019G0011
- DDU102G0240
- DDU612G0019

Vesicle trafficking > post-Golgi trafficking > target membrane fusion > membrane fusion complexes > Qa-type SNARE components > SYP8-group component (3):
- DDU408G0008
- DDU899G0001
- DDU433G0010
